Carbohydrate-active enzymes of one genome, by CAZy family (locus or protein name [GenBank protein]).
Glycoside Hydrolases (GH) in 95 proteins; GlycosylTransferases (GT) in 51 proteins; Polysaccharide Lyases (PL) in 6 proteins; Carbohydrate Esterases (CE) in 5 proteins; Carbohydrate-Binding Modules (CBM) in 17 proteins

GH1
  HV046_29920 [QLN51300.1]
  HV046_06010 [QLN46731.1]
  HV046_04980 [QLN46537.1]
  HV046_12610 [QLN47898.1]
  HV046_19150 [QLN49084.1]
  HV046_20965 [QLN49411.1]
  HV046_05925 [QLN46714.1]
  HV046_07480 [QLN46986.1]
  HV046_09070 (AscB) [QLN47275.1]
  HV046_04200 [QLN46414.1]
GH2
  HV046_29960 (LacZ) [QLN51305.1]
  HV046_13180 [QLN47997.1]
GH3
  HV046_15825 [QLN48471.1]
  HV046_17215 (NagZ) (fragment) [QLN48729.1]
  HV046_11235 [QLN47651.1]
  HV046_09110 (BglX) [QLN47283.1]
GH4
  HV046_25310 [QLN50196.1]
  HV046_16165 [QLN48535.1]
  HV046_18025 [QLN48874.1]
  HV046_09950 [QLN47430.1]
  HV046_00450 [QLN45713.1]
  HV046_00110 [QLN45651.1]
GH5+CBM35
  HV046_05920 [QLN50761.1]
GH8
  HV046_01185 (BcsZ) [QLN45852.1]
  HV046_01140 [QLN45843.1]
GH13
  HV046_25300 (TreC) [QLN50194.1]
  HV046_12320 [QLN47846.1]
  HV046_00925 [QLN45804.1]
  HV046_10415 (AmyA) [QLN47504.1]
  HV046_13990 (TreY) [QLN48140.1]
GH18
  HV046_16375 [QLN48576.1]
GH19
  HV046_08070 [QLN47089.1]
GH23
  HV046_03895 (MltC) [QLN50738.1]
  HV046_26295 [QLN50378.1]
  HV046_07070 [QLN50779.1]
  HV046_24180 (SltY) [QLN49995.1]
  HV046_07175 (MltF) [QLN46929.1]
  HV046_11205 (EmtA) [QLN47645.1]
GH23+CBM50+CBM50
  HV046_22930 (MltD) [QLN49765.1]
GH24
  HV046_13715 [QLN50868.1]
  HV046_16825 [QLN48655.1]
  HV046_10600 [QLN47534.1]
  HV046_01245 [QLN45864.1]
  HV046_16555 [QLN48609.1]
GH28
  HV046_22390 [QLN49673.1]
  HV046_07460 [QLN46982.1]
  HV046_21100 [QLN49436.1]
GH31
  HV046_19125 [QLN49079.1]
  HV046_00400 (YicI) [QLN45704.1]
GH32
  HV046_04915 [QLN46527.1]
  HV046_20940 [QLN49407.1]
GH33
  HV046_13370 [QLN48030.1]
GH36
  HV046_27610 [QLN50604.1]
GH37
  HV046_11220 [QLN47648.1]
  HV046_01255 (TreF) [QLN45866.1]
GH42
  HV046_25500 [QLN50233.1]
  HV046_21705 [QLN49541.1]
GH43
  HV046_23500 [QLN49864.1]
GH43+CBM91
  HV046_27745 [QLN50626.1]
  HV046_15580 [QLN48427.1]
  HV046_03210 [QLN46228.1]
GH53
  HV046_21710 [QLN49542.1]
GH67
  HV046_20020 (fragment) [QLN50934.1]
GH77
  HV046_01800 (MalQ) [QLN45968.1]
GH78
  HV046_14480 [QLN48229.1]
GH88
  HV046_27720 [QLN50621.1]
  HV046_03710 [QLN46323.1]
GH91
  HV046_27580 [QLN50598.1]
GH102
  HV046_05330 (MltA) [QLN46604.1]
GH103
  HV046_06090 (MltB) [QLN46746.1]
GH104
  HV046_03390 [QLN46262.1]
  HV046_06610 [QLN46835.1]
GH105
  HV046_07450 [QLN46981.1]
  HV046_10710 [QLN47552.1]
GH108
  HV046_06965 [QLN46893.1]
  HV046_15310 [QLN48378.1]
GH127
  HV046_00855 [QLN45792.1]
GH154
  HV046_03700 [QLN46321.1]
GH186
  HV046_17435 (MdoG) [QLN48770.1]
  HV046_14810 [QLN48284.1]
GHnc
  HV046_30555 [QLN51395.1]
  HV046_30800 [QLN51474.1]
  HV046_10155 [QLN47460.1]
  HV046_15680 [QLN48444.1]
  HV046_00930 [QLN45805.1]
  HV046_18875 (fragment) [QLN49035.1]
  HV046_17265 (YceG) [QLN48739.1]
GT2
  HV046_31665 [QLN51627.1]
  HV046_09670 [QLN47379.1]
  HV046_22780 [QLN49737.1]
  HV046_17430 (MdoH) [QLN48769.1]
  HV046_01175 (BcsA) [QLN45850.1]
  HV046_09660 [QLN47377.1]
  HV046_00675 [QLN45757.1]
  HV046_01475 (ArnC) [QLN45906.1]
  HV046_10495 [QLN47518.1]
  HV046_00665 [QLN45755.1]
  HV046_00740 [QLN45770.1]
  HV046_01120 (BcsA) [QLN45840.1]
GT4
  HV046_09570 (fragment) [QLN50813.1]
  HV046_22790 [QLN49739.1]
  HV046_00680 [QLN45758.1]
  HV046_18220 [QLN48909.1]
  HV046_22785 [QLN49738.1]
  HV046_09665 [QLN47378.1]
  HV046_09575 [QLN47362.1]
  HV046_00685 [QLN45759.1]
  HV046_09565 [QLN47361.1]
GT4+GT2
  HV046_26085 [QLN50340.1]
GT5
  HV046_31155 (GlgA) [QLN51535.1]
  HV046_01755 (GlgA) [QLN45959.1]
GT9
  HV046_16685 [QLN50900.1]
  HV046_00700 [QLN45762.1]
  HV046_00690 (RfaQ) [QLN45760.1]
  HV046_00720 (RfaF) [QLN45766.1]
  HV046_00715 (RfaC) [QLN45765.1]
GT19
  HV046_23080 (LpxB) [QLN49787.1]
GT20
  HV046_10690 (OtsA) [QLN47548.1]
GT26
  HV046_27095 (RffM) [QLN50510.1]
GT28
  HV046_23600 (MurG) [QLN49884.1]
GT30
  HV046_00670 (WaaA) [QLN45756.1]
GT35
  HV046_31150 (GlgP) [QLN51534.1]
  HV046_01795 (MalP) [QLN45967.1]
  HV046_01760 (GlgP) [QLN45960.1]
GT51
  HV046_02620 (MtgA) [QLN46118.1]
  HV046_23235 (MrcB) [QLN49817.1]
  HV046_01835 (MrcA) [QLN45975.1]
  HV046_07330 (PbpC) [QLN46959.1]
GT56
  HV046_27105 [QLN50512.1]
GT73
  HV046_00710 [QLN45764.1]
GT83
  HV046_01490 (ArnT) [QLN45909.1]
GT111+GT8
  HV046_09650 [QLN47375.1]
GT119
  HV046_23605 (FtsW) [QLN49885.1]
  HV046_20195 (MrdB) [QLN49267.1]
GT120
  HV046_27100 (WzyE) [QLN50511.1]
GT121
  HV046_00705 [QLN45763.1]
PL9
  HV046_28030 [QLN50676.1]
PL17
  HV046_11065 [QLN47623.1]
PL22
  HV046_04925 [QLN50751.1]
  HV046_04890 [QLN46522.1]
PL38
  HV046_11095 [QLN50836.1]
  HV046_11070 [QLN47624.1]
CE4
  HV046_17825 (PuuE) [QLN48840.1]
CE8
  HV046_19455 [QLN49141.1]
  HV046_14650 [QLN48257.1]
CE9
  HV046_20000 (NagA) [QLN49239.1]
CE11
  HV046_23570 (LpxC) [QLN49878.1]
CBM34+GH13
  HV046_22155 (MalZ) [QLN49630.1]
CBM41+CBM48+GH13
  HV046_23255 (PulA) [QLN49821.1]
CBM48+GH13
  HV046_31165 (GlgB) [QLN51537.1]
  HV046_01745 (GlgX) [QLN45957.1]
  HV046_13985 (GlgX) [QLN48139.1]
  HV046_13995 (TreZ) [QLN48141.1]
  HV046_21280 (GlgB) [QLN49461.1]
  HV046_01740 (GlgB) [QLN45956.1]
CBM50
  HV046_10800 (MepM) [QLN47570.1]
  HV046_05655 (NlpD) [QLN46666.1]
  HV046_04290 [QLN46430.1]

Name of this entry: Klebsiella grimontii RHBSTW-00054.